Malonyl-CoA biosynthesis in Zymoseptoria tritici IPO323

Class: Lipid metabolism. Proteins placed by automatic annotation (unreviewed entries).

Sub-pathway: malonyl-CoA from acetyl-CoA
Step 1 of 1: biotin carboxylase (EC 6.3.4.14); acetyl-CoA carboxylase (EC 6.4.1.2). Genes: ACC1 (MYCGRDRAFT_70199, F9X7Y0)
  N(6)-biotinyl-L-lysyl-[protein] + hydrogencarbonate + ATP = N(6)-carboxybiotinyl-L-lysyl-[protein] + ADP + phosphate + H(+) [RHEA:13501]
  hydrogencarbonate + acetyl-CoA + ATP = malonyl-CoA + ADP + phosphate + H(+) [RHEA:11308]
